A KEGG organism pathway
Organism: Hymenobacter swuensis (Prokaryotes > Bacteria > Bacteroidota > Hymenobacter)
Genes are placed on KEGG's reference pathway by orthology. The organism may not use every step.

## Reaction sequence 1
Step 1: Propanoyl-CoA => (S)-Methylmalonyl-CoA. ATP + Propanoyl-CoA + HCO3- <=> ADP + Orthophosphate + (S)-Methylmalonyl-CoA (R01859, EC 6.4.1.3). Catalysed by propionyl-CoA carboxylase beta subunit: Hsw_0910.
Step 2: (S)-Methylmalonyl-CoA <=> (R)-Methylmalonyl-CoA. (R)-Methylmalonyl-CoA <=> (S)-Methylmalonyl-CoA (R02765, EC 5.1.99.1). Catalysed by methylmalonyl-CoA/ethylmalonyl-CoA epimerase: Hsw_1287.
Step 3: (R)-Methylmalonyl-CoA <=> Succinyl-CoA (R00833, EC 5.4.99.2). Catalysed by methylmalonyl-CoA mutase: Hsw_3188, Hsw_3189.

## Further reactions
3-Oxopropanoate => Acetyl-CoA. 3-Oxopropanoate + CoA + NAD+ <=> Acetyl-CoA + CO2 + NADH + H+ (R00705, EC 1.2.1.18, 1.2.1.27). Catalysed by malonate-semialdehyde dehydrogenase (acetylating) / methylmalonate-semialdehyde dehydrogenase: Hsw_1070.
3-Oxopropanoate => Acetyl-CoA. 3-Oxopropanoate + CoA + NADP+ <=> Acetyl-CoA + CO2 + NADPH + H+ (R00706, EC 1.2.1.18). Catalysed by malonate-semialdehyde dehydrogenase (acetylating) / methylmalonate-semialdehyde dehydrogenase: Hsw_1070.
Propanoyl-CoA <=> Propionyladenylate. Propionyladenylate + CoA <=> AMP + Propanoyl-CoA (R00926, EC 6.2.1.1, 6.2.1.17). Catalysed by acetyl-CoA synthetase: Hsw_1952; propionyl-CoA synthetase: Hsw_1951.
Propionyladenylate <=> Propanoate. ATP + Propanoate <=> Diphosphate + Propionyladenylate (R01354, EC 6.2.1.1, 6.2.1.17). Catalysed by acetyl-CoA synthetase: Hsw_1952; propionyl-CoA synthetase: Hsw_1951.
Propanoyl phosphate <=> Propanoyl-CoA. Propanoyl-CoA + Orthophosphate <=> Propanoyl phosphate + CoA (R00921, EC 2.3.1.8). Catalysed by phosphate acetyltransferase: Hsw_1079.
Thiamin diphosphate + 2-Oxobutanoate => 2-(alpha-Hydroxypropyl)thiamine diphosphate. 2-Oxobutanoate + Thiamin diphosphate <=> 2-(alpha-Hydroxypropyl)thiamine diphosphate + CO2 (R10996, EC 1.2.4.4). Catalysed by 2-oxoisovalerate dehydrogenase E1 component: Hsw_2289, Hsw_3914.
2-(alpha-Hydroxypropyl)thiamine diphosphate + Enzyme N6-(lipoyl)lysine <=> Enzyme N6-(S-propyldihydrolipoyl)lysine + Thiamin diphosphate (R10997, EC 1.2.4.4). Catalysed by 2-oxoisovalerate dehydrogenase E1 component: Hsw_2289, Hsw_3914.
Enzyme N6-(dihydrolipoyl)lysine => Enzyme N6-(lipoyl)lysine. Enzyme N6-(dihydrolipoyl)lysine + NAD+ <=> Enzyme N6-(lipoyl)lysine + NADH + H+ (R07618, EC 1.8.1.4). Catalysed by dihydrolipoyl dehydrogenase: Hsw_3873, Hsw_1084.
Propanoate <=> Propanoyl phosphate. ATP + Propanoate <=> ADP + Propanoyl phosphate (R01353, EC 2.7.2.1). Catalysed by acetate kinase: Hsw_1076.
Acetyl-CoA => Malonyl-CoA. ATP + Acetyl-CoA + HCO3- <=> ADP + Orthophosphate + Malonyl-CoA (R00742, EC 6.4.1.2). Catalysed by acetyl-CoA carboxylase, biotin carboxylase subunit: Hsw_2603, Hsw_2138; acetyl-CoA carboxylase carboxyl transferase subunit alpha: Hsw_2424; acetyl-CoA carboxylase carboxyl transferase subunit beta: Hsw_3311; acetyl-CoA carboxylase biotin carboxyl carrier protein: Hsw_2602.
(S)-Methylmalonate semialdehyde => Propanoyl-CoA. (S)-Methylmalonate semialdehyde + CoA + NAD+ <=> Propanoyl-CoA + CO2 + NADH + H+ (R00935, EC 1.2.1.27). Catalysed by malonate-semialdehyde dehydrogenase (acetylating) / methylmalonate-semialdehyde dehydrogenase: Hsw_1070.
Succinate <=> Succinyl-CoA. ATP + Succinate + CoA <=> ADP + Orthophosphate + Succinyl-CoA (R00405, EC 6.2.1.5). Catalysed by succinyl-CoA synthetase alpha subunit: Hsw_0647; succinyl-CoA synthetase beta subunit: Hsw_1263.

This pathway is Propanoate metabolism - Hymenobacter swuensis.
KEGG pathway hsw00640
Class: Metabolism > Carbohydrate metabolism
